Carbon fixation in photosynthetic organisms in Mycoplasmopsis californica
Subsystem of KBase model GCF_000695835.1, a genome-scale metabolic model of Mycoplasmopsis californica. It holds 3 reactions and 3 genes.
The model file names no subsystems; reactions are grouped by the subsystem or pathway that their identifiers have in BiGG, VMH, KEGG or MetaCyc, so a group may be only a fragment of its pathway.

- Sedoheptulose 1,7-bisphosphate <=> Glycerone-phosphate + D-Erythrose4-phosphate in the cytosol. Sedoheptulose 1,7-bisphosphate D-glyceraldehyde-3-phosphate-lyase (EC 4.1.2.-, 4.1.2.13), encoded by MCFN_RS00400. KEGG R01829.
- D-fructose-6-phosphate + Glyceraldehyde3-phosphate <=> D-Xylulose5-phosphate + D-Erythrose4-phosphate in the cytosol. D-Fructose 6-phosphate:D-glyceraldehyde-3-phosphate glycolaldehyde transferase (EC 2.2.1.1), encoded by MCFN_RS01410. KEGG R01067.
- Phosphate + D-fructose-6-phosphate => H2O + Acetylphosphate + D-Erythrose4-phosphate in the cytosol. D-fructose-6-phosphate D-erythrose-4-phosphate-lyase (adding phosphate; acetyl-phosphate-forming) (EC 4.1.2.22), encoded by MCFN_RS01025. KEGG R00761.